# Plant reproduction > flowering > flowering modulation > FRI-C transcription effector complex > component FES1

Organism: Arabidopsis thaliana
Source: MapMan bin assignment (MapMan store resource 532)

Genes assigned to this bin (4):
- AT2G10553 (zinc finger CCCH domain protein)
- AT3G18640 (Zinc finger C-x8-C-x5-C-x3-H type family protein)
- AT3G26850 (histone-lysine N-methyltransferase)
- FES1 (Zinc finger C-x8-C-x5-C-x3-H type family protein)

Identifier: 28.1.3.4.4
Parent bin: Plant reproduction > flowering > flowering modulation > FRI-C transcription effector complex
